Porphyrin and chlorophyll metabolism in unclassified Erysipelatoclostridium (metagenomic species pangenome msp_0927)
Subsystem of Gut microbiome atlas model msp_0927, a genome-scale metabolic model of unclassified Erysipelatoclostridium (metagenomic species pangenome msp_0927). It holds 16 reactions.
The model file names no subsystems; reactions are grouped by the subsystem or pathway that their identifiers have in BiGG, VMH, KEGG or MetaCyc, so a group may be only a fragment of its pathway.

1. 5-Aminolevulinate hydro-lyase(adding 5-aminolevulinate and (rxn00029), EC 4.2.1.24
   2 5-Aminolevulinate => 2 H2O + H+ + Porphobilinogen  (cytosol)

2. Porphobilinogen ammonia-lyase (polymerizing) (rxn00060), EC 2.5.1.61, 4.3.1.8
   H2O + 4 Porphobilinogen => 4 NH3 + Hydroxymethylbilane  (cytosol)

3. Hydroxymethylbilane hydro-lyase(cyclizing) (rxn02264), EC 4.2.1.75
   Hydroxymethylbilane <=> H2O + UroporphyrinogenIII  (cytosol)

4. (S)-4-Amino-5-oxopentanoate 4,5-aminomutase (rxn01629), EC 5.4.3.8
   5-Aminolevulinate <=> L-Glutamate1-semialdehyde  (cytosol)

5. L-glutamate-semialdehyde: NADP+ (rxn06591), EC 1.2.1.70
   NADPH + H+ + L-Glutamyl-tRNA-Glu <=> NADP + L-Glutamate1-semialdehyde + tRNA-Glu  (cytosol)

6. L-Glutamate:tRNA(Glu) ligase (AMP-forming) (rxn06937), EC 6.1.1.17, 6.1.1.24
   ATP + L-Glutamate + H+ + tRNA-Glu => PPi + AMP + L-Glutamyl-tRNA-Glu  (cytosol)

7. UDPglucuronate beta-D-glucuronosyltransferase(acceptor-unspecific) (rxn01721), EC 2.4.1.17
   2 H+ + 2 UDPglucuronate + Bilirubin => 2 UDP + Bilirubin-bisglucuronoside  (cytosol)

8. Coproporphyrinogen:oxygen oxidoreductase(decarboxylating) (rxn02303), EC 1.3.3.3
   O2 + 2 H+ + CoproporphyrinogenIII => 2 H2O + 2 CO2 + ProtoporphyrinogenIX  (cytosol)

9. coproporphyrinogen-III:S-adenosyl-L-methionine (rxn04704), EC 1.3.99.22
   2 S-Adenosyl-L-methionine + CoproporphyrinogenIII <=> 2 CO2 + 2 L-Methionine + ProtoporphyrinogenIX + 2 5'-Deoxyadenosine  (cytosol)

10. alpha-ribazole 5-phosphate phosphatase (rxn03150), EC 3.1.3.73
   H2O + alpha-Ribazole 5'-phosphate => Phosphate + H+ + alpha-Ribazole  (cytosol)

11. adenosylcobyric acid synthase (glutamine-hydrolysing) (rxn03540), EC 6.3.5.10
   4 H2O + 4 ATP + 4 L-Glutamine + Adenosyl cobyrinate diamide <=> 4 ADP + 4 Phosphate + 4 L-Glutamate + 4 H+ + Adenosylcobyric acid  (cytosol)

12. adenosylcobyric acid:(R)-1-aminopropan-2-yl phosphate ligase (rxn04384), EC 6.3.1.10
   ATP + (R)-1-Aminopropan-2-yl phosphate + Adenosylcobyric acid <=> ADP + Phosphate + 2 H+ + Adenosyl cobinamide phosphate  (cytosol)

13. Adenosyl cobinamide kinase (rxn03536), EC 2.7.1.156
   ADP + H+ + Adenosyl cobinamide phosphate => ATP + Adenosyl cobinamide  (cytosol)

14. adenosylcobyric acid:(R)-1-aminopropan-2-ol ligase (ADP-forming) (rxn05054), EC 6.3.1.10
   ADP + Phosphate + H+ + Adenosyl cobinamide => ATP + 1-Aminopropan-2-ol + Adenosylcobyric acid  (cytosol)

15. Adenosyl cobinamide phosphate guanyltransferase (rxn03537), EC 2.7.7.62
   GTP + H+ + Adenosyl cobinamide phosphate <=> PPi + Adenosylcobinamide-GDP  (cytosol)

16. rxn04413, EC 2.7.1.156
   GDP + H+ + Adenosyl cobinamide phosphate => GTP + Adenosyl cobinamide  (cytosol)